AGORA2 Escherichia coli ERR2221398: NAD metabolism
Organism: Escherichia coli ERR2221398
18 reactions and 16 genes.

1. L-aspartate oxidase (ASPO1), EC 1.4.3.16
   L-aspartate + Water + O2 → Hydrogen peroxide + Ammonium + Oxaloacetate  (cytosol)
   Genes: ERR2221398.contigs.RAST.CDS.4482

2. L-aspartate oxidase (ASPO5), EC 1.4.3.16
   L-aspartate + Fumarate → proton + Iminoaspartate + Succinate  (cytosol)

3. quinolinate synthase (QULNS), EC 4.1.99.-
   Dihydroxyacetone phosphate + Iminoaspartate → 2 Water + hydrogenphosphate + quinolinate(2-)  (cytosol)
   Genes: ERR2221398.contigs.RAST.CDS.2191

4. Nicotinate-Nucleotide Diphosphorylase (Carboxylating) (NNDPR), EC 2.4.2.19
   2 proton + 5-Phospho-alpha-D-ribose 1-diphosphate + quinolinate(2-) → Carbon dioxide + Nicotinate D-ribonucleotide + Diphosphate  (cytosol)
   Genes: ERR2221398.contigs.RAST.CDS.4757

5. Nicotinate-Nucleotide Adenylyltransferase (NNATr), EC 2.7.7.1, 2.7.7.18
   ATP + proton + Nicotinate D-ribonucleotide → Deamino-NAD+ + Diphosphate  (cytosol)
   Genes: ERR2221398.contigs.RAST.CDS.1033

6. NAD synthase (nh3) (NADS1), EC 6.3.1.5, 6.3.5.1
   ATP + Deamino-NAD+ + Ammonium → AMP + proton + Nicotinamide adenine dinucleotide + Diphosphate  (cytosol)
   Genes: ERR2221398.contigs.RAST.CDS.3343

7. Nicotinate-nucleotide dimethylbenzimidazole phosphoribosyltransferase (NNDMBRT), EC 2.4.2.21
   5,6-Dimethylbenzimidazole + Nicotinate D-ribonucleotide → N1-(5-Phospho-alpha-D-ribosyl)-5,6-dimethylbenzimidazole + proton + Nicotinate  (cytosol)
   Genes: ERR2221398.contigs.RAST.CDS.1700

8. NAPRTase (NAPRT), EC 2.4.2.11
   proton + Nicotinate + 5-Phospho-alpha-D-ribose 1-diphosphate → Nicotinate D-ribonucleotide + Diphosphate  (cytosol)
   Genes: ERR2221398.contigs.RAST.CDS.2547

9. Nicotinate D-Ribonucleotide Phosphohydrolase (NT5C), EC 3.1.3.-, 3.1.3.5
   Water + Nicotinate D-ribonucleotide → Nicotinate D-ribonucleoside + hydrogenphosphate  (cytosol)
   Genes: ERR2221398.contigs.RAST.CDS.3281 or ERR2221398.contigs.RAST.CDS.2998

10. nucleotide phosphatase (NP1_r), EC 2.4.2.1
   proton + Nicotinate + alpha-D-Ribose 1-phosphate ⇌ Nicotinate D-ribonucleoside + hydrogenphosphate  (cytosol)
   Genes: ERR2221398.contigs.RAST.CDS.4616

11. L-aspartate oxidase (ASPO6), EC 1.4.3.16
   L-aspartate + O2 → Hydrogen peroxide + proton + Iminoaspartate  (cytosol)
   Genes: ERR2221398.contigs.RAST.CDS.4482

12. NAD Kinase (NADK), EC 2.7.1.23
   ATP + Nicotinamide adenine dinucleotide → ADP + proton + Nicotinamide adenine dinucleotide phosphate  (cytosol)
   Genes: ERR2221398.contigs.RAST.CDS.196

13. NAD kinase (dTTP) (NADK2), EC 2.7.1.23
   dTTP + Nicotinamide adenine dinucleotide → dTDP + proton + Nicotinamide adenine dinucleotide phosphate  (cytosol)
   Genes: ERR2221398.contigs.RAST.CDS.196

14. nicotinamide-nucleotide adenylyltransferase (NMNAT), EC 2.7.7.1, 2.7.7.18
   ATP + proton + NMN → Nicotinamide adenine dinucleotide + Diphosphate  (cytosol)
   Genes: ERR2221398.contigs.RAST.CDS.4622

15. NMN phosphatase (NMNPH), EC 3.1.3.2
   ADP + proton + NMN → ATP + N-Ribosylnicotinamide  (cytosol)
   Genes: ERR2221398.contigs.RAST.CDS.4622

16. Purine-Nucleoside Phosphorylase (PNP), EC 2.4.2.-, 2.4.2.1
   hydrogenphosphate + N-Ribosylnicotinamide ⇌ proton + Nicotinamide + alpha-D-Ribose 1-phosphate  (cytosol)
   Genes: ERR2221398.contigs.RAST.CDS.4616

17. nicotinamidase (NNAM), EC 3.5.1.19
   Water + Nicotinamide → Nicotinate + Ammonium  (cytosol)
   Genes: ERR2221398.contigs.RAST.CDS.3371

18. NAD(P) transhydrogenase (B-specific) (THD1), EC 1.6.1.1
   Nicotinamide adenine dinucleotide + Nicotinamide adenine dinucleotide phosphate - reduced ⇌ Nicotinamide adenine dinucleotide - reduced + Nicotinamide adenine dinucleotide phosphate  (cytosol)
   Genes: ERR2221398.contigs.RAST.CDS.3249 or ERR2221398.contigs.RAST.CDS.2717 or ERR2221398.contigs.RAST.CDS.2718